Beta-ketoadipate pathway in Pseudoduganella lutea

Class: Aromatic compound metabolism. Proteins placed by automatic annotation (unreviewed entries).

Sub-pathway: 5-oxo-4,5-dihydro-2-furylacetate from catechol
Step 1 of 3: catechol 1,2-dioxygenase (EC 1.13.11.1). Genes: catA (EWM63_01290, A0A4P6KT16)
  catechol + O2 = cis,cis-muconate + 2 H(+) [RHEA:23852]
Step 3 of 3: muconolactone Delta-isomerase (EC 5.3.3.4). Genes: catC (EWM63_01285, A0A4V0Z308)
  (S)-muconolactone = (4,5-dihydro-5-oxofuran-2-yl)-acetate [RHEA:12348]
